Pathway: alpha-Linolenic acid metabolism - Streptomyces aurantiacus
KEGG pathway sgm00592
Organism: Streptomyces aurantiacus (Prokaryotes > Bacteria > Actinomycetota > Streptomyces)
Projected from a reference pathway through KEGG orthologs, so not all of it need apply to this organism.
Class: Metabolism > Lipid metabolism

## Reactions
OPC8-CoA => trans-2-Enoyl-OPC8-CoA. OPC8-CoA + FAD <=> trans-2-Enoyl-OPC8-CoA + FADH2 (R07888, EC 1.3.3.6). Catalysed by acyl-CoA oxidase: GCM10017557_33380.
3-Oxo-OPC8-CoA => OPC6-CoA. OPC6-CoA + Acetyl-CoA <=> CoA + 3-Oxo-OPC8-CoA (R07891, EC 2.3.1.16). Catalysed by acetyl-CoA acyltransferase: GCM10017557_18260, fadA5 (GCM10017557_58220), atoB (GCM10017557_61940).
OPC6-CoA => trans-2-Enoyl-OPC6-CoA. OPC6-CoA + FAD <=> trans-2-Enoyl-OPC6-CoA + FADH2 (R07892, EC 1.3.3.6). Catalysed by acyl-CoA oxidase: GCM10017557_33380.
3-Oxo-OPC6-CoA => OPC4-CoA. OPC4-CoA + Acetyl-CoA <=> CoA + 3-Oxo-OPC6-CoA (R07895, EC 2.3.1.16). Catalysed by acetyl-CoA acyltransferase: GCM10017557_18260, fadA5, atoB.
OPC4-CoA => trans-2-Enoyl-OPC4-CoA. OPC4-CoA + FAD <=> trans-2-Enoyl-OPC4-CoA + FADH2 (R07896, EC 1.3.3.6). Catalysed by acyl-CoA oxidase: GCM10017557_33380.
3-Oxo-OPC4-CoA => (+)-7-Isojasmonic acid CoA. (+)-7-Isojasmonic acid CoA + Acetyl-CoA <=> CoA + 3-Oxo-OPC4-CoA (R07899, EC 2.3.1.16). Catalysed by acetyl-CoA acyltransferase: GCM10017557_18260, fadA5, atoB.

## Compounds on the reference map, across all species
Phosphatidylcholine; (9S,13S,15Z)-12-Oxophyto-10,15-dienoate; (9Z,15Z)-(13S)-12,13-Epoxyoctadeca-9,11,15-trienoic acid; (9S,13S,15Z)-12-Oxo-10,11-dihydrophyto-15-enoate; 13(S)-HPOT; (9Z,12Z,15Z)-Octadecatrienoic acid; (-)-Jasmonic acid; 3-Hexenol; Methyl jasmonate; Stearidonic acid; Traumatic acid; Traumatin; 3-Hexenal; 12-Oxo-9(Z)-dodecenoic acid; 13(S)-HOT; (+)-7-Isojasmonic acid; (+)-7-Isomethyljasmonate; Etherolenic acid; Colnelenic acid; 9(S)-HPOT; 9-Oxononanoic acid; 3,6-Nonadienal; 9,10-EOT; 10-OPDA; 9(S)-HOT; OPC8-CoA; trans-2-Enoyl-OPC8-CoA; 3-Oxo-OPC8-CoA; OPC6-CoA; trans-2-Enoyl-OPC6-CoA; 3-Oxo-OPC6-CoA; OPC4-CoA; trans-2-Enoyl-OPC4-CoA; 3-Oxo-OPC4-CoA; (+)-7-Isojasmonic acid CoA; 2(R)-HPOT; 2(R)-HOT; Heptadecatrienal; Norlinolenic acid; Volicitin; 17-Hydroxylinolenic acid; (3Z)-Hex-3-en-1-yl acetate; 9-Hydroxy-12-oxo-10(E),15(Z)-octadecadienoic acid; 9-Hydroxy-12-oxo-15(Z)-octadecenoic acid
